Chromatin organisation > nucleosome remodeling > ISWI chromatin remodeling complexes > ISWI-CDD complex
Carica papaya, MapMan bin assignment (PLAZA 5.0)

Identifier: 12.4.2.4
Parent bin: Chromatin organisation > nucleosome remodeling > ISWI chromatin remodeling complexes
Child terms with annotated genes: Chromatin organisation > nucleosome remodeling > ISWI chromatin remodeling complexes > ISWI-CDD complex > component DDR (4); Chromatin organisation > nucleosome remodeling > ISWI chromatin remodeling complexes > ISWI-CDD complex > component DDW (1)

Chromatin organisation > nucleosome remodeling > ISWI chromatin remodeling complexes > ISWI-CDD complex > component DDR (4):
Cpa.g.sc13.40, Cpa.g.sc17.177, Cpa.g.sc179.21, Cpa.g.sc205.15

Chromatin organisation > nucleosome remodeling > ISWI chromatin remodeling complexes > ISWI-CDD complex > component DDW (1):
Cpa.g.sc37.82
